# Photosynthesis > calvin cycle > phosphoglycerate kinase

Organism: Brassica napus
Source: MapMan bin assignment (PLAZA 5.0)

Genes assigned to this bin (6):
C05p55120 C01p52370 A03p37800 A01p40740 C03p45870 A05p36670

Identifier: 1.2.2
Parent bin: Photosynthesis > calvin cycle
